A KEGG organism pathway
Organism: Panthera pardus (leopard) (Eukaryotes > Animals > Mammals > Carnivora)
Genes are placed on KEGG's reference pathway by orthology. The organism may not use every step.

[Interactions and regulation (reference wiring, genes placed by orthology)]
- APOC2 activates LPL.
- ABCA1 binds APOA1.
- APOA1 activates LCAT.
- APOC1/109263293 [APOC1] activates LCAT.
- APOH activates LPL.
- ANGPTL8 activates ANGPTL3/ANGPTL4.
- ANGPTL3/ANGPTL4 inhibits LPL.
- APOA1 binds ABCA1.
- APOB binds SORT1 and LDLR.
- LDLRAP1 binds LDLR.
- APOE binds LRP1/LRP2.
- LRPAP1 inhibits LRP1/LRP2.
- MYLIP ubiquitinates LDLR.
- NPC1 binds OSBPL5.
- VDAC1/VDAC2/VDAC3 binds TSPO/TSPO2.
- TSPO/TSPO2 binds VDAC1/VDAC2/VDAC3.
- VDAC1/VDAC2/VDAC3 binds STAR.
- SORT1 binds APOB.

[Genes]
- CYP27A1 (109265055): cholestanetriol 26-monooxygenase [K00488; EC 1.14.15.15]
- CYP7A1 (109250285): cholesterol 7alpha-monooxygenase [K00489; EC 1.14.14.23]
- SOAT2 (109249185): sterol O-acyltransferase [K00637; EC 2.3.1.26]
- SOAT1 (109253480): sterol O-acyltransferase [K00637; EC 2.3.1.26]
- LCAT (109270744): lecithin-cholesterol acyltransferase [K00650; EC 2.3.1.43]
- LIPA (109255402): lysosomal acid lipase/cholesteryl ester hydrolase [K01052; EC 3.1.1.13]
- LPL (109261142): lipoprotein lipase isoform X1 [K01059; EC 3.1.1.34]
- APOE (109252896): apolipoprotein E [K04524]
- LRP1 (109270362): prolow-density lipoprotein receptor-related protein 1 isoform X1 [K04550]
- ABCA1 (109270041): ATP-binding cassette, subfamily A (ABC1), member 1 [K05641]
- ABCB11 (109272506): ATP-binding cassette, subfamily B (MDR/TAP), member 11 [K05664]
- ABCG5 (109276604): ATP-binding cassette, subfamily G (WHITE), member 5 (sterolin 1) [K05683]
- ABCG8 (109276477): ATP-binding cassette, subfamily G (WHITE), member 8 (sterolin 2) [K05684]
- TSPO (109265680): translocator protein [K05770]
- TSPO2 (109271585): translocator protein [K05770]
- VDAC1 (109250866): voltage-dependent anion-selective channel protein 1 [K05862]
- VAPA (109248643): vesicle-associated membrane protein-associated protein A isoform X1 [K06096]
- LRP2 (109272532): low-density lipoprotein receptor-related protein 2 isoform X1 [K06233]
- CD36 (109268146): platelet glycoprotein 4 [K06259]
- APOA1 (109278595): apolipoprotein A-I [K08757]
- APOA2 (109257266): apolipoprotein A-II [K08758]
- 109257894: apolipoprotein C-III [K08759]
- APOC3 (109278597): apolipoprotein C-III [K08759]
- APOA4 (109278598): apolipoprotein A-IV [K08760]
- 109272349: phospholipid transfer protein-like [K08761]
- ANGPTL4 (109254218): angiopoietin-like 4 [K08767]
- MYLIP (109249602): E3 ubiquitin-protein ligase MYLIP [K10637; EC 2.3.2.27]
- VAPB (109253365): vesicle-associated membrane protein-associated protein B/C [K10707]
- NPC1 (109276490): Niemann-Pick C1 protein isoform X1 [K12385]
- SORT1 (109271987): sortilin isoform X1 [K12388]
- LDLR (109254084): low-density lipoprotein receptor [K12473]
- LDLRAP1 (109274334): low density lipoprotein receptor adapter protein 1 isoform X1 [K12474]
- NPC2 (109253830): epididymal secretory protein E1 [K13443]
- SCARB1 (109277768): scavenger receptor class B member 1 isoform X1 [K13885]
- NCEH1 (109275140): neutral cholesterol ester hydrolase 1 [K14349; EC 3.1.1.-]
- APOB (109267831): apolipoprotein B-100 isoform X1 [K14462]
- VDAC2 (109264442): voltage-dependent anion-selective channel protein 2 [K15040]
- VDAC3 (109262260): voltage-dependent anion-selective channel protein 3 isoform X1 [K15041]
- STAR (109262310): steroidogenic acute regulatory protein, mitochondrial [K16931]
- APOH (109277054): beta-2-glycoprotein 1 [K17305]
- OSBPL5 (109246921): oxysterol-binding protein-related protein 5 [K20464]
- LIPC (109262919): hepatic triacylglycerol lipase [K22283; EC 3.1.1.3]
- LIPG (109275728): endothelial lipase [K22284; EC 3.1.1.3]
- APOC1 (109253257): apolipoprotein C-I [K22286]
- 109263293: apolipoprotein C-I [K22286]
- APOC2 (109253256): apolipoprotein C-II [K22287]
- ANGPTL3 (109266755): angiopoietin-like 3 [K22288]
- ANGPTL8 (109254082): angiopoietin-like 8 [K22289]
- LRPAP1 (109269736): alpha-2-macroglobulin receptor-associated protein [K22290]

The pathway described above: Cholesterol metabolism - Panthera pardus (leopard)
KEGG pathway ppad04979
Class: Organismal Systems > Digestive system
